ADP-L-glycero-beta-D-manno-heptose biosynthesis in Halarcobacter ebronensis

Class: Nucleotide-sugar biosynthesis. Proteins placed by automatic annotation (unreviewed entries).

Sub-pathway: ADP-L-glycero-beta-D-manno-heptose from D-glycero-beta-D-manno-heptose 7-phosphate
Step 1 of 4: D-glycero-beta-D-manno-heptose-7-phosphate kinase (EC 2.7.1.167); D-glycero-beta-D-manno-heptose 1-phosphate adenylyltransferase (EC 2.7.7.70). Genes: hldE (CRV07_02940, A0A4Q1APD9)
  D-glycero-beta-D-manno-heptose 7-phosphate + ATP = D-glycero-beta-D-manno-heptose 1,7-bisphosphate + ADP + H(+) [RHEA:27473]
  D-glycero-beta-D-manno-heptose 1-phosphate + ATP + H(+) = ADP-D-glycero-beta-D-manno-heptose + diphosphate [RHEA:27465]
